# Taurine and hypotaurine metabolism - Corynebacterium maris
KEGG pathway cmd00430
Organism: Corynebacterium maris (Prokaryotes > Bacteria > Actinomycetota > Corynebacterium)
Projected from a reference pathway through KEGG orthologs, so not all of it need apply to this organism.
Class: Metabolism > Metabolism of other amino acids

Phosphate acetyltransferase-acetate kinase pathway, acetyl-CoA => acetate (module M00579, complete in this genome)
1) Acetyl-CoA <=> Acetyl phosphate. Acetyl-CoA + Orthophosphate <=> CoA + Acetyl phosphate (R00230, EC 2.3.1.8). Catalysed by phosphate acetyltransferase: eutD (B841_11505).
2) Acetyl phosphate <=> Acetate. ATP + Acetate <=> ADP + Acetyl phosphate (R00315, EC 2.7.2.1). Catalysed by acetate kinase: B841_11500.

Modules complete in this genome
- Phosphate acetyltransferase-acetate kinase pathway, acetyl-CoA => acetate (M00579)
